A KEGG organism pathway
Organism: Novosphingobium rhizosphaerae (Prokaryotes > Bacteria > Alphaproteobacteria > Novosphingobium)
The steps and any description are KEGG's general ones. This genome's genes are matched to them by orthology.
Only part of this genome's gene assignments is listed here.

Reactions
- N-Acetyl-alpha-D-glucosamine 1-phosphate => UDP-N-acetyl-alpha-D-glucosamine. UTP + N-Acetyl-alpha-D-glucosamine 1-phosphate <=> Diphosphate + UDP-N-acetyl-alpha-D-glucosamine (R00416, EC 2.7.7.23). Catalysed by bifunctional UDP-N-acetylglucosamine pyrophosphorylase / glucosamine-1-phosphate N-acetyltransferase: glmU (R9J51_19370).

Name of this pathway: O-Antigen nucleotide sugar biosynthesis - Novosphingobium rhizosphaerae
KEGG pathway nrz00541
Class: Metabolism > Glycan biosynthesis and metabolism
